Protein homeostasis > ubiquitin-proteasome system > ubiquitin-fold protein deconjugation > ubiquitin deconjugation > UBP deubiquitinase activities > deubiquitinase (UBP1-2)
Manihot esculenta, MapMan bin assignment (MapMan store resource 540)

Identifier: 19.2.3.1.1.1
Parent bin: Protein homeostasis > ubiquitin-proteasome system > ubiquitin-fold protein deconjugation > ubiquitin deconjugation > UBP deubiquitinase activities

Genes assigned to this bin (2):
- LOC110602497 (ubiquitin carboxyl-terminal hydrolase 2)
- LOC110611868 (ubiquitin carboxyl-terminal hydrolase 2)
